GMP biosynthesis in Polaribacter filamentus

Class: Purine metabolism. Proteins placed by automatic annotation (unreviewed entries).

Sub-pathway: GMP from XMP (L-Gln route)
Step 1 of 1: GMP synthase (glutamine-hydrolyzing) (EC 6.3.5.2). Genes: guaA (BST83_12035, A0A2S7KYR0)
  XMP + L-glutamine + ATP + H2O = GMP + L-glutamate + AMP + diphosphate + 2 H(+) [RHEA:11680]
